Organism: Fragaria vesca
Source: MapMan bin assignment (PLAZA 5.0)

Genes assigned to this bin (8):
FvH4_5g10410, FvH4_5g30960, FvH4_6g45390, FvH4_5g33680, FvH4_3g44200, FvH4_6g19560, FvH4_4g28030, FvH4_7g17930

MapMan bin: RNA biosynthesis > transcriptional regulation > B3  transcription factor superfamily > transcription factor (RAV/NGATHA)
Identifier: 15.5.5.3
Parent bin: RNA biosynthesis > transcriptional regulation > B3  transcription factor superfamily
